Organism: Micromonospora wenchangensis. Proteins placed by automatic annotation (unreviewed entries).

Sub-pathway: 2-hydroxy-3-oxobutyl phosphate from D-ribulose 5-phosphate
Step 1 of 1: 3,4-dihydroxy-2-butanone-4-phosphate synthase (EC 4.1.99.12); GTP cyclohydrolase II (EC 3.5.4.25). Genes: ribBA (B5D80_18855, A0A246RJE8)
  D-ribulose 5-phosphate = (2S)-2-hydroxy-3-oxobutyl phosphate + formate + H(+) [RHEA:18457]
  GTP + 4 H2O = 2,5-diamino-6-hydroxy-4-(5-phosphoribosylamino)-pyrimidine + formate + 2 phosphate + 3 H(+) [RHEA:23704]

Sub-pathway: 5-amino-6-(D-ribitylamino)uracil from GTP
Step 1 of 4: GTP cyclohydrolase II (EC 3.5.4.25). Genes: B5D80_13190 (A0A246RP50)
  GTP + 4 H2O = 2,5-diamino-6-hydroxy-4-(5-phosphoribosylamino)-pyrimidine + formate + 2 phosphate + 3 H(+) [RHEA:23704]
Step 2 of 4: diaminohydroxyphosphoribosylaminopyrimidine deaminase (EC 3.5.4.26); 5-amino-6-(5-phosphoribosylamino)uracil reductase (EC 1.1.1.193). Genes: B5D80_18870 (A0A246RJX3)
  2,5-diamino-6-hydroxy-4-(5-phosphoribosylamino)-pyrimidine + H2O + H(+) = 5-amino-6-(5-phospho-D-ribosylamino)uracil + NH4(+) [RHEA:21868]
  5-amino-6-(5-phospho-D-ribitylamino)uracil + NADP(+) = 5-amino-6-(5-phospho-D-ribosylamino)uracil + NADPH + H(+) [RHEA:17845]

Sub-pathway: riboflavin from 2-hydroxy-3-oxobutyl phosphate and 5-amino-6-(D-ribitylamino)uracil
Step 1 of 2: 6,7-dimethyl-8-ribityllumazine synthase (EC 2.5.1.78). Genes: ribH (B5D80_18850, A0A246RJF0)
  (2S)-2-hydroxy-3-oxobutyl phosphate + 5-amino-6-(D-ribitylamino)uracil = 6,7-dimethyl-8-(1-D-ribityl)lumazine + phosphate + 2 H2O + H(+) [RHEA:26152]

Not placed at a step:
Other members. Genes: B5D80_31105 (A0A246R9V6)

Pathway: riboflavin biosynthesis (cofactor biosynthesis) in Micromonospora wenchangensis.
